Amino acids and related molecules in Thermus filiformis ATCC 43280
Subsystem of EMBL GEMs Thermus filiformis ATCC 43280, a genome-scale metabolic model of Thermus filiformis ATCC 43280. It holds 7 reactions and 6 genes.
The model file names no subsystems; reactions are grouped by the subsystem or pathway that their identifiers have in BiGG, VMH, KEGG or MetaCyc, so a group may be only a fragment of its pathway.

1. Arginase (ARGN_1), EC 3.5.3.1
   L-Arginine + H2O => Urea + L Ornithine  (cytosol)
   Genes: WP_038067501.1

2. Ornithine carbamoyltransferase (OCBT_1), EC 2.1.3.3
   Carbamoyl phosphate + L Ornithine <=> L-Citrulline + H+ + Phosphate  (cytosol)
   Genes: WP_038060587.1

3. Ornithine transacetylase (ORNTAC_1), EC 2.3.1.35
   N2-Acetyl-L-ornithine + L-Glutamate <=> N-Acetyl-L-glutamate + L Ornithine  (cytosol)
   Genes: WP_038064918.1

4. Imidazole glycerol 3 phosphate synthase (IG3PS_1), EC 2.4.2.-, 4.1.3.-, 4.3.2.
   L-Glutamine + 5-[(5-phospho-1-deoxyribulos-1-ylamino)methylideneamino]-1-(5-phosphoribosyl)imidazole-4-carboxamide => 5-Amino-1-(5-Phospho-D-ribosyl)imidazole-4-carboxamide + D-erythro-1-(Imidazol-4-yl)glycerol 3-phosphate + L-Glutamate + 2 H+  (cytosol)
   Genes: WP_038065193.1

5. Imidazoleglycerol phosphate dehydratase (IGPDH_1), EC 4.2.1.19
   D-erythro-1-(Imidazol-4-yl)glycerol 3-phosphate + H+ => H2O + 3-(Imidazol-4-yl)-2-oxopropyl phosphate  (cytosol)
   Genes: WP_038061526.1

6. Methylmalonate semialdehyde dehydrogenase  acylating (MMSDHir)
   Coenzyme A + Nicotinamide adenine dinucleotide + S Methylmalonate semialdehyde => CO2 + Nicotinamide adenine dinucleotide - reduced + Propanoyl-CoA  (cytosol)

7. Phosphoribosyl AMP cyclohydrolase (PRAMPC_1), EC 3.5.4.19
   H+ + H2O + 1-(5-Phosphoribosyl)-AMP => 1-(5-Phosphoribosyl)-5-[(5-phosphoribosylamino)methylideneamino]imidazole-4-carboxamide  (cytosol)
   Genes: WP_045246437.1

Genes: WP_038067501.1, WP_038065193.1, WP_038061526.1, WP_038060587.1, WP_038064918.1, WP_045246437.1